One subsystem of EMBL GEMs Collinsella phocaeensis Marseille P3245, a genome-scale metabolic model of Collinsella phocaeensis Marseille P3245: 7 reactions and 7 genes.
The model file names no subsystems; reactions are grouped by the subsystem or pathway that their identifiers have in BiGG, VMH, KEGG or MetaCyc, so a group may be only a fragment of its pathway.

- 2-Dehydro-3-deoxy-D-gluconate 6-phosphate -> Glyceraldehyde 3-phosphate + Pyruvate in the cytosol. 2-dehydro-3-deoxy-phosphogluconate aldolase (EC 4.1.2.55), encoded by WP_083581517.1.
- Glyceraldehyde 3-phosphate + Sedoheptulose 7-phosphate <-> D-Erythrose 4-phosphate + D-Fructose 6-phosphate in the cytosol. Transaldolase (EC 2.2.1.2), encoded by WP_072415723.1.
- Sedoheptulose 1,7-bisphosphate <-> Dihydroxyacetone phosphate + D-Erythrose 4-phosphate in the cytosol. Sedoheptulose 1,7-bisphosphate D-glyceraldehyde-3-phosphate-lyase (EC 4.1.2.13), encoded by WP_072414554.1.
- D-Erythrose 4-phosphate + D-Xylulose 5-phosphate <-> D-Fructose 6-phosphate + Glyceraldehyde 3-phosphate in the cytosol. Transketolase (EC 2.2.1.1), encoded by WP_072415180.1 and WP_072415181.1.
- Alpha-D-Ribose 5-phosphate + D-Xylulose 5-phosphate <-> Glyceraldehyde 3-phosphate + Sedoheptulose 7-phosphate in the cytosol. Transketolase (EC 2.2.1.1), encoded by WP_072415180.1 and WP_072415181.1.
- Alpha-D-Ribose 5-phosphate <-> D-Ribulose 5-phosphate in the cytosol. Ribose-5-phosphate isomerase (EC 5.3.1.6), encoded by WP_072414756.1.
- D-Ribulose 5-phosphate <-> D-Xylulose 5-phosphate in the cytosol. Ribulose 5-phosphate 3-epimerase (EC 5.1.3.1), encoded by WP_072415521.1.

Genes: WP_083581517.1, WP_072414554.1, WP_072415521.1, WP_072414756.1, WP_072415723.1, WP_072415180.1, WP_072415181.1

Subsystem: Pentose phosphate pathway